L-isoleucine biosynthesis in Alteromonas aestuariivivens

Class: Amino-acid biosynthesis. Proteins placed by automatic annotation (unreviewed entries).

Sub-pathway: 2-oxobutanoate from L-threonine
Step 1 of 1: threonine ammonia-lyase (EC 4.3.1.19). Genes: ilvA (DXV75_12195, A0A3D8M5M1)
  L-threonine = 2-oxobutanoate + NH4(+) [RHEA:22108]

Sub-pathway: L-isoleucine from 2-oxobutanoate
Step 1 of 4: acetolactate synthase (EC 2.2.1.6). Genes: DXV75_06655 (A0A3D8M9E4), DXV75_06650 (A0A3D8MAZ8)
  2 pyruvate + H(+) = (2S)-2-acetolactate + CO2 [RHEA:25249]
Step 2 of 4: ketol-acid reductoisomerase (NADP(+)) (EC 1.1.1.86); ketol-acid reductoisomerase [NAD(P)(+)] (EC 1.1.1.383). Genes: ilvC (DXV75_12170, A0A3D8M5G6)
  (2R)-2,3-dihydroxy-3-methylbutanoate + NADP(+) = (2S)-2-acetolactate + NADPH + H(+) [RHEA:22068]
  (2R,3R)-2,3-dihydroxy-3-methylpentanoate + NADP(+) = (S)-2-ethyl-2-hydroxy-3-oxobutanoate + NADPH + H(+) [RHEA:13493]
Step 3 of 4: dihydroxy-acid dehydratase (EC 4.2.1.9). Genes: ilvD (DXV75_12190, A0A3D8M522)
  (2R,3R)-2,3-dihydroxy-3-methylpentanoate = (S)-3-methyl-2-oxopentanoate + H2O [RHEA:27694]
  (2R)-2,3-dihydroxy-3-methylbutanoate = 3-methyl-2-oxobutanoate + H2O [RHEA:24809]
Step 4 of 4: branched-chain-amino-acid transaminase (EC 2.6.1.42). Genes: ilvE (DXV75_12185, A0A3D8M6P0)
  L-leucine + 2-oxoglutarate = 4-methyl-2-oxopentanoate + L-glutamate [RHEA:18321]
  L-isoleucine + 2-oxoglutarate = (S)-3-methyl-2-oxopentanoate + L-glutamate [RHEA:24801]
  L-valine + 2-oxoglutarate = 3-methyl-2-oxobutanoate + L-glutamate [RHEA:24813]
